# Cell cycle organisation > mitosis and meiosis > chromatin condensation > condensin I/II complex > component CAP-E2/SMC2

Organism: Glycine max
Source: MapMan bin assignment (PLAZA 5.0)

Genes assigned to this bin (2):
- LOC100780995 (structural maintenance of chromosomes protein 2-1)
- LOC100788674 (structural maintenance of chromosomes protein 2-1)

Identifier: 13.3.1.1.2
Parent bin: Cell cycle organisation > mitosis and meiosis > chromatin condensation > condensin I/II complex
